Organism: Nyctibius bracteatus. Proteins placed by automatic annotation (unreviewed entries).

Member: N-acylneuraminate cytidylyltransferase (EC 2.7.7.43). Genes: Cmas (NYCBRA_R10850, A0A7K8SNC6)
  an N-acylneuraminate + CTP = a CMP-N-acyl-beta-neuraminate + diphosphate [RHEA:11344]

Pathway: N-acetylneuraminate metabolism (amino-sugar metabolism) in Nyctibius bracteatus.
